Pyridoxal 5'-phosphate salvage in Capitella teleta

Class: Cofactor metabolism. Proteins placed by automatic annotation (unreviewed entries).

Sub-pathway: pyridoxal 5'-phosphate from pyridoxal
Step 1 of 1: pyridoxal kinase (EC 2.7.1.35). Genes: CapteG170287 (R7UCQ1)
  pyridoxal + ATP = pyridoxal 5'-phosphate + ADP + H(+) [RHEA:10224]
  pyridoxamine + ATP = pyridoxamine 5'-phosphate + ADP + H(+) [RHEA:25104]
  pyridoxine + ATP = pyridoxine 5'-phosphate + ADP + H(+) [RHEA:25108]
Step 1 of 1: pyridoxal kinase (EC 2.7.1.35). Genes: CapteG146242 (R7V3Y8)
  pyridoxal + ATP = pyridoxal 5'-phosphate + ADP + H(+) [RHEA:10224]
  pyridoxine + ATP = pyridoxine 5'-phosphate + ADP + H(+) [RHEA:25108]
  pyridoxamine + ATP = pyridoxamine 5'-phosphate + ADP + H(+) [RHEA:25104]

Not placed at a step:
Other members. Genes: CapteG129800 (R7V2G7), CapteG149052 (X1Z5D6)
